L-tryptophan biosynthesis in Flavobacterium phragmitis

Class: Amino-acid biosynthesis. Proteins placed by automatic annotation (unreviewed entries).

Sub-pathway: L-tryptophan from chorismate
Step 2 of 5: anthranilate phosphoribosyltransferase (EC 2.4.2.18). Genes: trpD (SAMN05216297_103312, A0A1I1NSA0)
  N-(5-phospho-beta-D-ribosyl)anthranilate + diphosphate = 5-phospho-alpha-D-ribose 1-diphosphate + anthranilate [RHEA:11768]
Step 3 of 5: phosphoribosylanthranilate isomerase (EC 5.3.1.24). Genes: trpF (SAMN05216297_103314, A0A1I1NK73)
  N-(5-phospho-beta-D-ribosyl)anthranilate = 1-(2-carboxyphenylamino)-1-deoxy-D-ribulose 5-phosphate [RHEA:21540]
Step 4 of 5: indole-3-glycerol-phosphate synthase (EC 4.1.1.48). Genes: trpC (SAMN05216297_103313, A0A1I1NJF7)
  1-(2-carboxyphenylamino)-1-deoxy-D-ribulose 5-phosphate + H(+) = (1S,2R)-1-C-(indol-3-yl)glycerol 3-phosphate + CO2 + H2O [RHEA:23476]
Step 5 of 5: tryptophan synthase (EC 4.2.1.20). Genes: trpA (SAMN05216297_103318, A0A1I1NK22), trpB (SAMN05216297_103315, A0A1I1NQD3)
  (1S,2R)-1-C-(indol-3-yl)glycerol 3-phosphate + L-serine = D-glyceraldehyde 3-phosphate + L-tryptophan + H2O [RHEA:10532]
